Chorismate biosynthesis in Chitinophaga agrisoli

Class: Metabolic intermediate biosynthesis. Proteins placed by automatic annotation (unreviewed entries).

Sub-pathway: chorismate from D-erythrose 4-phosphate and phosphoenolpyruvate
Step 3 of 7: 3-dehydroquinate dehydratase (EC 4.2.1.10). Genes: aroQ (F0L74_14500, A0A5B2VZJ5)
  3-dehydroquinate = 3-dehydroshikimate + H2O [RHEA:21096]
Step 5 of 7: shikimate kinase (EC 2.7.1.71). Genes: aroK (F0L74_26330, A0A5B2VN27)
  shikimate + ATP = 3-phosphoshikimate + ADP + H(+) [RHEA:13121]
Step 6 of 7: 3-phosphoshikimate 1-carboxyvinyltransferase (EC 2.5.1.19). Genes: aroA (F0L74_18665, A0A5B2VSQ9)
  3-phosphoshikimate + phosphoenolpyruvate = 5-O-(1-carboxyvinyl)-3-phosphoshikimate + phosphate [RHEA:21256]
Step 7 of 7: chorismate synthase (EC 4.2.3.5). Genes: aroC (F0L74_18670, A0A5B2VS91)
  5-O-(1-carboxyvinyl)-3-phosphoshikimate = chorismate + phosphate [RHEA:21020]
